Selenocysteinyl-tRNA(Sec) biosynthesis in Reticulibacter mediterranei

Class: Aminoacyl-tRNA biosynthesis. Proteins placed by automatic annotation (unreviewed entries).

Sub-pathway: L-seryl-tRNA(Sec) from L-serine and tRNA(Sec)
Step 1 of 1: serine--tRNA ligase (EC 6.1.1.11). Genes: serS_2 (KSF_021580, A0A8J3N1B3)
  tRNA(Ser) + L-serine + ATP = L-seryl-tRNA(Ser) + AMP + diphosphate + H(+) [RHEA:12292]
  tRNA(Sec) + L-serine + ATP = L-seryl-tRNA(Sec) + AMP + diphosphate + H(+) [RHEA:42580]

Sub-pathway: selenocysteinyl-tRNA(Sec) from L-seryl-tRNA(Sec) (bacterial route)
Step 1 of 1: L-seryl-tRNA(Sec) selenium transferase (EC 2.9.1.1). Genes: selA (KSF_034530, A0A8J3IML0)
  L-seryl-tRNA(Sec) + selenophosphate + H(+) = L-selenocysteinyl-tRNA(Sec) + phosphate [RHEA:22728]
